Beta-ketoadipate pathway in Pseudomonas putida KT2440

Class: Aromatic compound metabolism. Proteins placed by automatic annotation (unreviewed entries).

Sub-pathway: 5-oxo-4,5-dihydro-2-furylacetate from catechol
Step 1 of 3: catechol 1,2-dioxygenase (EC 1.13.11.1). Genes: catA-I (PP_3713, Q88GK8), catA-II (PP_3166, Q88I35)
  catechol + O2 = cis,cis-muconate + 2 H(+) [RHEA:23852]
Step 3 of 3: muconolactone Delta-isomerase (EC 5.3.3.4). Genes: catC (PP_3714, Q88GK7)
  (S)-muconolactone = (4,5-dihydro-5-oxofuran-2-yl)-acetate [RHEA:12348]

Sub-pathway: acetyl-CoA and succinyl-CoA from 3-oxoadipate
Step 1 of 2: 3-oxoadipate CoA-transferase (EC 2.8.3.6). Genes: pcaI (PP_3951, Q88FX5), atoB (PP_3123, Q88I78), atoA (PP_3122, Q88I79)
  3-oxoadipate + succinyl-CoA = 3-oxoadipyl-CoA + succinate [RHEA:12048]
